Pathway: Fatty acid degradation - Streptomyces longhuiensis
KEGG pathway slon00071
Organism: Streptomyces longhuiensis (Prokaryotes > Bacteria > Actinomycetota > Streptomyces)
Genes are placed on KEGG's reference pathway by orthology. The organism may not use every step.
Class: Metabolism > Lipid metabolism

[beta-Oxidation (module M00087, complete in this genome)]
1. Palmitoyl-CoA => trans-Hexadec-2-enoyl-CoA. Palmitoyl-CoA + FAD <=> trans-Hexadec-2-enoyl-CoA + FADH2 (R01279, EC 1.3.8.7, 1.3.8.8). Catalysed by acyl-CoA dehydrogenase: LGI35_00360, LGI35_05145, LGI35_06350, LGI35_32715, LGI35_35600, LGI35_39660, LGI35_39740, LGI35_39755, LGI35_39780, LGI35_39810; long-chain-acyl-CoA dehydrogenase: LGI35_17830, LGI35_35330, LGI35_37065.
2. trans-Hexadec-2-enoyl-CoA <=> (S)-3-Hydroxyhexadecanoyl-CoA. (S)-3-Hydroxyhexadecanoyl-CoA <=> trans-Hexadec-2-enoyl-CoA + H2O (R04738, EC 4.2.1.17). Catalysed by enoyl-CoA hydratase: LGI35_29910; 3-hydroxyacyl-CoA dehydrogenase / enoyl-CoA hydratase / 3-hydroxybutyryl-CoA epimerase: LGI35_35340.
3. (S)-3-Hydroxyhexadecanoyl-CoA <=> 3-Oxopalmitoyl-CoA. (S)-3-Hydroxyhexadecanoyl-CoA + NAD+ <=> 3-Oxopalmitoyl-CoA + NADH + H+ (R04737, EC 1.1.1.35). Catalysed by 3-hydroxyacyl-CoA dehydrogenase / enoyl-CoA hydratase / 3-hydroxybutyryl-CoA epimerase: LGI35_35340.
4. 3-Oxopalmitoyl-CoA <=> Tetradecanoyl-CoA + Acetyl-CoA. Tetradecanoyl-CoA + Acetyl-CoA <=> CoA + 3-Oxopalmitoyl-CoA (R03991, EC 2.3.1.16). Catalysed by acetyl-CoA acyltransferase: LGI35_09780, LGI35_15480, LGI35_32870, LGI35_39750, LGI35_39805.
5. Tetradecanoyl-CoA => trans-Tetradec-2-enoyl-CoA. Tetradecanoyl-CoA + FAD <=> trans-Tetradec-2-enoyl-CoA + FADH2 (R03990, EC 1.3.8.7, 1.3.8.8). Catalysed by acyl-CoA dehydrogenase: LGI35_00360, LGI35_05145, LGI35_06350, LGI35_32715, LGI35_35600, LGI35_39660, LGI35_39740, LGI35_39755, LGI35_39780, LGI35_39810; long-chain-acyl-CoA dehydrogenase: LGI35_17830, LGI35_35330, LGI35_37065.
6. trans-Tetradec-2-enoyl-CoA <=> (S)-3-Hydroxytetradecanoyl-CoA. (S)-3-Hydroxytetradecanoyl-CoA <=> trans-Tetradec-2-enoyl-CoA + H2O (R04740, EC 4.2.1.17). Catalysed by enoyl-CoA hydratase: LGI35_29910; 3-hydroxyacyl-CoA dehydrogenase / enoyl-CoA hydratase / 3-hydroxybutyryl-CoA epimerase: LGI35_35340.
7. (S)-3-Hydroxytetradecanoyl-CoA <=> 3-Oxotetradecanoyl-CoA. (S)-3-Hydroxytetradecanoyl-CoA + NAD+ <=> 3-Oxotetradecanoyl-CoA + NADH (R04739, EC 1.1.1.35). Catalysed by 3-hydroxyacyl-CoA dehydrogenase / enoyl-CoA hydratase / 3-hydroxybutyryl-CoA epimerase: LGI35_35340.
8. 3-Oxotetradecanoyl-CoA <=> Lauroyl-CoA + Acetyl-CoA. Lauroyl-CoA + Acetyl-CoA <=> CoA + 3-Oxotetradecanoyl-CoA (R03858, EC 2.3.1.16). Catalysed by acetyl-CoA acyltransferase: LGI35_09780, LGI35_15480, LGI35_32870, LGI35_39750, LGI35_39805.
9. Lauroyl-CoA => 2-trans-Dodecenoyl-CoA. Lauroyl-CoA + FAD <=> 2-trans-Dodecenoyl-CoA + FADH2 (R03857, EC 1.3.8.7, 1.3.8.8). Catalysed by acyl-CoA dehydrogenase: LGI35_00360, LGI35_05145, LGI35_06350, LGI35_32715, LGI35_35600, LGI35_39660, LGI35_39740, LGI35_39755, LGI35_39780, LGI35_39810; long-chain-acyl-CoA dehydrogenase: LGI35_17830, LGI35_35330, LGI35_37065.
10. 2-trans-Dodecenoyl-CoA <=> (S)-3-Hydroxydodecanoyl-CoA. (S)-3-Hydroxydodecanoyl-CoA <=> 2-trans-Dodecenoyl-CoA + H2O (R04170, EC 4.2.1.17). Catalysed by enoyl-CoA hydratase: LGI35_29910; 3-hydroxyacyl-CoA dehydrogenase / enoyl-CoA hydratase / 3-hydroxybutyryl-CoA epimerase: LGI35_35340.
11. (S)-3-Hydroxydodecanoyl-CoA <=> 3-Oxododecanoyl-CoA. (S)-3-Hydroxydodecanoyl-CoA + NAD+ <=> 3-Oxododecanoyl-CoA + NADH + H+ (R04741, EC 1.1.1.35). Catalysed by 3-hydroxyacyl-CoA dehydrogenase / enoyl-CoA hydratase / 3-hydroxybutyryl-CoA epimerase: LGI35_35340.
12. 3-Oxododecanoyl-CoA <=> Decanoyl-CoA + Acetyl-CoA. Decanoyl-CoA + Acetyl-CoA <=> CoA + 3-Oxododecanoyl-CoA (R04742, EC 2.3.1.16). Catalysed by acetyl-CoA acyltransferase: LGI35_09780, LGI35_15480, LGI35_32870, LGI35_39750, LGI35_39805.
13. Decanoyl-CoA => trans-Dec-2-enoyl-CoA. Decanoyl-CoA + FAD <=> trans-Dec-2-enoyl-CoA + FADH2 (R04754, EC 1.3.8.7, 1.3.8.8). Catalysed by acyl-CoA dehydrogenase: LGI35_00360, LGI35_05145, LGI35_06350, LGI35_32715, LGI35_35600, LGI35_39660, LGI35_39740, LGI35_39755, LGI35_39780, LGI35_39810; long-chain-acyl-CoA dehydrogenase: LGI35_17830, LGI35_35330, LGI35_37065.
14. trans-Dec-2-enoyl-CoA <=> (S)-Hydroxydecanoyl-CoA. (S)-Hydroxydecanoyl-CoA <=> trans-Dec-2-enoyl-CoA + H2O (R04744, EC 4.2.1.17). Catalysed by enoyl-CoA hydratase: LGI35_29910; 3-hydroxyacyl-CoA dehydrogenase / enoyl-CoA hydratase / 3-hydroxybutyryl-CoA epimerase: LGI35_35340.
15. (S)-Hydroxydecanoyl-CoA <=> 3-Oxodecanoyl-CoA. Reaction R04743. No gene is listed for this step.
16. 3-Oxodecanoyl-CoA <=> Octanoyl-CoA + Acetyl-CoA. Octanoyl-CoA + Acetyl-CoA <=> CoA + 3-Oxodecanoyl-CoA (R03778, EC 2.3.1.16). Catalysed by acetyl-CoA acyltransferase: LGI35_09780, LGI35_15480, LGI35_32870, LGI35_39750, LGI35_39805.
17. Octanoyl-CoA => trans-Oct-2-enoyl-CoA. Octanoyl-CoA + FAD <=> trans-Oct-2-enoyl-CoA + FADH2 (R03777, EC 1.3.8.7, 1.3.8.8). Catalysed by acyl-CoA dehydrogenase: LGI35_00360, LGI35_05145, LGI35_06350, LGI35_32715, LGI35_35600, LGI35_39660, LGI35_39740, LGI35_39755, LGI35_39780, LGI35_39810; long-chain-acyl-CoA dehydrogenase: LGI35_17830, LGI35_35330, LGI35_37065.
18. trans-Oct-2-enoyl-CoA <=> (S)-3-Hydroxyoctanoyl-CoA. (S)-3-Hydroxyoctanoyl-CoA <=> trans-Oct-2-enoyl-CoA + H2O (R04746, EC 4.2.1.17). Catalysed by enoyl-CoA hydratase: LGI35_29910; 3-hydroxyacyl-CoA dehydrogenase / enoyl-CoA hydratase / 3-hydroxybutyryl-CoA epimerase: LGI35_35340.
19. (S)-3-Hydroxyoctanoyl-CoA <=> 3-Oxooctanoyl-CoA. (S)-3-Hydroxyoctanoyl-CoA + NAD+ <=> 3-Oxooctanoyl-CoA + NADH + H+ (R04745, EC 1.1.1.35). Catalysed by 3-hydroxyacyl-CoA dehydrogenase / enoyl-CoA hydratase / 3-hydroxybutyryl-CoA epimerase: LGI35_35340.
20. 3-Oxooctanoyl-CoA <=> Hexanoyl-CoA + Acetyl-CoA. Hexanoyl-CoA + Acetyl-CoA <=> CoA + 3-Oxooctanoyl-CoA (R04747, EC 2.3.1.16). Catalysed by acetyl-CoA acyltransferase: LGI35_09780, LGI35_15480, LGI35_32870, LGI35_39750, LGI35_39805.
21. Hexanoyl-CoA => trans-Hex-2-enoyl-CoA. Hexanoyl-CoA + FAD <=> trans-Hex-2-enoyl-CoA + FADH2 (R04751, EC 1.3.8.7, 1.3.8.8). Catalysed by acyl-CoA dehydrogenase: LGI35_00360, LGI35_05145, LGI35_06350, LGI35_32715, LGI35_35600, LGI35_39660, LGI35_39740, LGI35_39755, LGI35_39780, LGI35_39810; long-chain-acyl-CoA dehydrogenase: LGI35_17830, LGI35_35330, LGI35_37065.
22. trans-Hex-2-enoyl-CoA <=> (S)-Hydroxyhexanoyl-CoA. (S)-Hydroxyhexanoyl-CoA <=> trans-Hex-2-enoyl-CoA + H2O (R04749, EC 4.2.1.17). Catalysed by enoyl-CoA hydratase: LGI35_29910; 3-hydroxyacyl-CoA dehydrogenase / enoyl-CoA hydratase / 3-hydroxybutyryl-CoA epimerase: LGI35_35340.
23. (S)-Hydroxyhexanoyl-CoA <=> 3-Oxohexanoyl-CoA. (S)-Hydroxyhexanoyl-CoA + NAD+ <=> 3-Oxohexanoyl-CoA + NADH + H+ (R04748, EC 1.1.1.35). Catalysed by 3-hydroxyacyl-CoA dehydrogenase / enoyl-CoA hydratase / 3-hydroxybutyryl-CoA epimerase: LGI35_35340.
24. 3-Oxohexanoyl-CoA <=> Butanoyl-CoA + Acetyl-CoA. Acetyl-CoA + Butanoyl-CoA <=> CoA + 3-Oxohexanoyl-CoA (R01177, EC 2.3.1.16, 2.3.1.9). Catalysed by acetyl-CoA C-acetyltransferase: LGI35_07670, LGI35_13935, LGI35_15650, LGI35_19885, LGI35_25760, LGI35_29605, LGI35_35335, LGI35_41890; acetyl-CoA acyltransferase: LGI35_09780, LGI35_15480, LGI35_32870, LGI35_39750, LGI35_39805.
25. Butanoyl-CoA => Crotonoyl-CoA. Butanoyl-CoA + FAD <=> FADH2 + Crotonoyl-CoA (R01175, EC 1.3.8.7). Catalysed by acyl-CoA dehydrogenase: LGI35_00360, LGI35_05145, LGI35_06350, LGI35_32715, LGI35_35600, LGI35_39660, LGI35_39740, LGI35_39755, LGI35_39780, LGI35_39810.
26. Crotonoyl-CoA <=> (S)-3-Hydroxybutanoyl-CoA. (S)-3-Hydroxybutanoyl-CoA <=> Crotonoyl-CoA + H2O (R03026, EC 4.2.1.17). Catalysed by enoyl-CoA hydratase: LGI35_29910; 3-hydroxyacyl-CoA dehydrogenase / enoyl-CoA hydratase / 3-hydroxybutyryl-CoA epimerase: LGI35_35340.
27. (S)-3-Hydroxybutanoyl-CoA <=> Acetoacetyl-CoA. (S)-3-Hydroxybutanoyl-CoA + NAD+ <=> Acetoacetyl-CoA + NADH + H+ (R01975, EC 1.1.1.35). Catalysed by 3-hydroxyacyl-CoA dehydrogenase / enoyl-CoA hydratase / 3-hydroxybutyryl-CoA epimerase: LGI35_35340.
28. Acetoacetyl-CoA <=> Acetyl-CoA. 2 Acetyl-CoA <=> CoA + Acetoacetyl-CoA (R00238, EC 2.3.1.16, 2.3.1.9). Catalysed by acetyl-CoA C-acetyltransferase: LGI35_07670, LGI35_13935, LGI35_15650, LGI35_19885, LGI35_25760, LGI35_29605, LGI35_35335, LGI35_41890; acetyl-CoA acyltransferase: LGI35_09780, LGI35_15480, LGI35_32870, LGI35_39750, LGI35_39805.

[Further reactions]
- Hexadecanoic acid <=> Palmitoyl-CoA. ATP + Hexadecanoic acid + CoA <=> AMP + Palmitoyl-CoA + Diphosphate (R01280, EC 6.2.1.3). Catalysed by long-chain-fatty-acid---CoA ligase: LGI35_00155, LGI35_00255, LGI35_07715, LGI35_07880, LGI35_07900, LGI35_11890, LGI35_14585, LGI35_16765, LGI35_17565, LGI35_34705, LGI35_35045, LGI35_37380, LGI35_38655, LGI35_39790, LGI35_41865.
- (S)-3-Hydroxybutanoyl-CoA <=> (R)-3-Hydroxybutanoyl-CoA (R03276, EC 5.1.2.3). Catalysed by 3-hydroxyacyl-CoA dehydrogenase / enoyl-CoA hydratase / 3-hydroxybutyryl-CoA epimerase: LGI35_35340.
- Glutaryl-CoA => Crotonoyl-CoA. Glutaryl-CoA + FAD <=> FADH2 + Crotonoyl-CoA + CO2 (R02487, EC 1.3.8.6). Catalysed by glutaryl-CoA dehydrogenase: LGI35_15485.
- Primary alcohol <=> Aldehyde. Primary alcohol + NAD+ <=> Aldehyde + NADH + H+ (R00623, EC 1.1.1.1). Catalysed by alcohol dehydrogenase: LGI35_01725; S-(hydroxymethyl)glutathione dehydrogenase / alcohol dehydrogenase: LGI35_15445, LGI35_39820; alcohol dehydrogenase, propanol-preferring: adhP (LGI35_23690), LGI35_32725.
- Aldehyde <=> Fatty acid. Aldehyde + NAD+ + H2O <=> Fatty acid + NADH + H+ (R00631, EC 1.2.1.3). Catalysed by aldehyde dehydrogenase (NAD+): LGI35_00225, LGI35_03800, LGI35_07265, LGI35_11995, LGI35_15600, LGI35_24960, LGI35_27515, LGI35_39815.
- Fatty acid => alpha-Hydroxy fatty acid. [Reduced NADPH---hemoprotein reductase] + Fatty acid + Oxygen <=> alpha-Hydroxy fatty acid + [Oxidized NADPH---hemoprotein reductase] + H2O (R04121, EC 1.14.14.1). Catalysed by cytochrome P450 / NADPH-cytochrome P450 reductase: LGI35_39165.
- Oxidized rubredoxin => Reduced rubredoxin. 2 Reduced rubredoxin + NAD+ + H+ <=> 2 Oxidized rubredoxin + NADH (R02000, EC 1.18.1.3). Catalysed by 3-phenylpropionate/trans-cinnamate dioxygenase ferredoxin reductase component: LGI35_14450, LGI35_16330, LGI35_31645, LGI35_40725.

[Modules complete in this genome]
- beta-Oxidation, acyl-CoA synthesis (M00086)
- beta-Oxidation (M00087)
